Organism: Caulobacter endophyticus. Proteins placed by automatic annotation (unreviewed entries).

Sub-pathway: UDP-N-acetyl-alpha-D-glucosamine from N-acetyl-alpha-D-glucosamine 1-phosphate
Step 1 of 1: UDP-N-acetylglucosamine diphosphorylase (EC 2.7.7.23); glucosamine-1-phosphate N-acetyltransferase (EC 2.3.1.157). Genes: glmU (DDF67_25115, A0A2T9JF37)
  N-acetyl-alpha-D-glucosamine 1-phosphate + UTP + H(+) = UDP-N-acetyl-alpha-D-glucosamine + diphosphate [RHEA:13509]
  alpha-D-glucosamine 1-phosphate + acetyl-CoA = N-acetyl-alpha-D-glucosamine 1-phosphate + CoA + H(+) [RHEA:13725]

Pathway: UDP-N-acetyl-alpha-D-glucosamine biosynthesis (nucleotide-sugar biosynthesis) in Caulobacter endophyticus.
